# DNA damage response > homologous recombination repair (HR) > single-strand annealing (SSA) pathway > protein factor (RAD51D)

Organism: Helianthus annuus
Source: MapMan bin assignment (PLAZA 5.0)

Genes assigned to this bin (1):
- HanXRQChr11g0340311

Identifier: 14.3.8.2
Parent bin: DNA damage response > homologous recombination repair (HR) > single-strand annealing (SSA) pathway
